A KEGG organism pathway
Organism: Sulfurihydrogenibium azorense (Prokaryotes > Bacteria > Aquificota > Sulfurihydrogenibium)
The steps and any description are KEGG's general ones. This genome's genes are matched to them by orthology.

## Reaction sequence 1 (genes listed for only part of it)
1. Pyruvate => (R)-2-Methylmalate. Reaction R07399. No gene is listed for this step.
2. (R)-2-Methylmalate <=> 2-Methylmaleate. (R)-2-Methylmalate <=> 2-Methylmaleate + H2O (R03896, EC 4.2.1.35). Catalysed by 3-isopropylmalate/(R)-2-methylmalate dehydratase large subunit: leuC (SULAZ_0779); 3-isopropylmalate/(R)-2-methylmalate dehydratase small subunit: leuD (SULAZ_1549).
3. 2-Methylmaleate <=> D-erythro-3-Methylmalate. 2-Methylmaleate + H2O <=> D-erythro-3-Methylmalate (R03898, EC 4.2.1.35). Catalysed by 3-isopropylmalate/(R)-2-methylmalate dehydratase large subunit: leuC; 3-isopropylmalate/(R)-2-methylmalate dehydratase small subunit: leuD.
4. D-erythro-3-Methylmalate <=> 2-Oxobutanoate. 2-Oxobutanoate + CO2 + NADH + H+ <=> D-erythro-3-Methylmalate + NAD+ (R00994, EC 1.1.1.85). Catalysed by 3-isopropylmalate dehydrogenase: leuB (SULAZ_0271).

## Further reactions
- Pyruvate => (S)-2-Acetolactate. (S)-2-Acetolactate + CO2 <=> 2 Pyruvate (R00226, EC 2.2.1.6). Catalysed by acetolactate synthase I/II/III large subunit: ilvB (SULAZ_0084); acetolactate synthase I/III small subunit: ilvN (SULAZ_0083).
- Itaconate <=> Itaconyl-CoA. ATP + Itaconate + CoA <=> ADP + Orthophosphate + Itaconyl-CoA (R02404, EC 6.2.1.5). Catalysed by succinyl-CoA synthetase alpha subunit: sucD (SULAZ_0640); succinyl-CoA synthetase beta subunit: SULAZ_0638.

The pathway described above: C5-Branched dibasic acid metabolism - Sulfurihydrogenibium azorense
KEGG pathway saf00660
Class: Metabolism > Carbohydrate metabolism
